Citrate cycle (TCA cycle) - Kineothrix sp. MB12-C1
KEGG pathway kib00020
Organism: Kineothrix sp. MB12-C1 (Prokaryotes > Bacteria > Clostridia > Kineothrix)
Derived from the reference map by orthology, which does not show that the pathway is active here.
Only part of this genome's gene assignments is listed here.
Class: Metabolism > Carbohydrate metabolism

The citrate cycle (TCA cycle, Krebs cycle) is an important aerobic pathway for the final steps of the oxidation of carbohydrates and fatty acids. The cycle starts with acetyl-CoA, the activated form of acetate, derived from glycolysis and pyruvate oxidation for carbohydrates and from beta oxidation of fatty acids. The two-carbon acetyl group in acetyl-CoA is transferred to the four-carbon compound of oxaloacetate to form the six-carbon compound of citrate. In a series of reactions two carbons in citrate are oxidized to CO2 and the reaction pathway supplies NADH for use in the oxidative phosphorylation and other metabolic processes. The pathway also supplies important precursor metabolites including 2-oxoglutarate. At the end of the cycle the remaining four-carbon part is transformed back to oxaloacetate. According to the genome sequence data, many organisms seem to lack genes for the full cycle, but contain genes for specific segments.

Citrate cycle, first carbon oxidation, oxaloacetate => 2-oxoglutarate (module M00010, complete in this genome)
(1) Oxaloacetate + Acetyl-CoA <=> Citrate. Citrate + CoA <=> Acetyl-CoA + H2O + Oxaloacetate (R00351, EC 2.3.3.3, 2.3.3.5). Catalysed by 2-methylcitrate synthase: RBB56_16550; citrate (Re)-synthase: RBB56_16680.
(2) Citrate <=> Isocitrate. Citrate <=> cis-Aconitate + H2O (R01325, EC 4.2.1.3). Catalysed by aconitate hydratase A / 2-methylisocitrate dehydratase: acnA (RBB56_17225). Then: Isocitrate <=> cis-Aconitate + H2O (R01900, EC 4.2.1.3). Catalysed by aconitate hydratase A / 2-methylisocitrate dehydratase: acnA. Alternatively: Citrate <=> Isocitrate (R01324, EC 4.2.1.3). Catalysed by aconitate hydratase A / 2-methylisocitrate dehydratase: acnA.
(3) Isocitrate => 2-Oxoglutarate. Reaction R01899 then R00268 or R00267 or R00709.

Further reactions
- Fumarate <=> (S)-Malate. (S)-Malate <=> Fumarate + H2O (R01082, EC 4.2.1.2). Catalysed by fumarate hydratase subunit alpha: RBB56_08825.
- Pyruvate <=> Acetyl-CoA. 2 Reduced ferredoxin + Acetyl-CoA + CO2 + 2 H+ <=> 2 Oxidized ferredoxin + Pyruvate + CoA (R01196, EC 1.2.7.1). Catalysed by pyruvate-ferredoxin/flavodoxin oxidoreductase: nifJ (RBB56_09890).
- Oxaloacetate => Phosphoenolpyruvate. ATP + Oxaloacetate <=> ADP + Phosphoenolpyruvate + CO2 (R00341, EC 4.1.1.49). Catalysed by phosphoenolpyruvate carboxykinase (ATP): pckA (RBB56_01930).
- Oxaloacetate => Phosphoenolpyruvate. GTP + Oxaloacetate <=> GDP + Phosphoenolpyruvate + CO2 (R00431, EC 4.1.1.32). Catalysed by phosphoenolpyruvate carboxykinase (GTP): RBB56_00160, RBB56_18055.
- Oxaloacetate => Phosphoenolpyruvate. ITP + Oxaloacetate <=> IDP + Phosphoenolpyruvate + CO2 (R00726, EC 4.1.1.32). Catalysed by phosphoenolpyruvate carboxykinase (GTP): RBB56_00160, RBB56_18055.

Modules complete in this genome
- Citrate cycle, first carbon oxidation, oxaloacetate => 2-oxoglutarate (M00010)
- Gluconeogenesis, oxaloacetate => fructose-6P (M00003)
- Pyruvate oxidation, pyruvate => acetyl-CoA (M00307)
